Organism: Limimaricola pyoseonensis. Proteins placed by automatic annotation (unreviewed entries).

Sub-pathway: UDP from UMP (UMPK route)
Step 1 of 1: UMP kinase (EC 2.7.4.22). Genes: pyrH (SAMN04488567_0820, A0A1G7A7M7)
  UMP + ATP = UDP + ADP [RHEA:24400]

Sub-pathway: CTP from UDP
Step 2 of 2: CTP synthase (glutamine hydrolyzing) (EC 6.3.4.2). Genes: pyrG (SAMN04488567_1599, A0A1G7CQW4)
  UTP + L-glutamine + ATP + H2O = CTP + L-glutamate + ADP + phosphate + 2 H(+) [RHEA:26426]
  L-glutamine + H2O = L-glutamate + NH4(+) [RHEA:15889]
  UTP + NH4(+) + ATP = CTP + ADP + phosphate + 2 H(+) [RHEA:16597]

Pathway: CTP biosynthesis via de novo pathway (pyrimidine metabolism) in Limimaricola pyoseonensis.
